Cell wall organisation > pectin > rhamnogalacturonan I > biosynthesis
Arabidopsis thaliana, MapMan bin assignment (PLAZA 5.0)

Identifier: 21.3.2.1
Parent bin: Cell wall organisation > pectin > rhamnogalacturonan I
Child terms with annotated genes: Cell wall organisation > pectin > rhamnogalacturonan I > biosynthesis > rhamnosyltransferase (4); Cell wall organisation > pectin > rhamnogalacturonan I > biosynthesis > 1,5-alpha-arabinosyltransferase (2); Cell wall organisation > pectin > rhamnogalacturonan I > biosynthesis > beta-1,4-galactosyltransferase (3)

Cell wall organisation > pectin > rhamnogalacturonan I > biosynthesis > rhamnosyltransferase (4):
AT1G14020 AT2G03280 AT3G02250 AT5G15740

Cell wall organisation > pectin > rhamnogalacturonan I > biosynthesis > 1,5-alpha-arabinosyltransferase (2):
ARAD1 ARAD2

Cell wall organisation > pectin > rhamnogalacturonan I > biosynthesis > beta-1,4-galactosyltransferase (3):
- GALS3 (glycosyltransferase family protein (DUF23))
- GALS1 (glycosyltransferase family protein (DUF23))
- GALS2 (glycosyltransferase family protein (DUF23))
